Glycine biosynthesis in Bacillus oleivorans

Class: Amino-acid biosynthesis. Proteins placed by automatic annotation (unreviewed entries).

Sub-pathway: glycine from L-serine
Step 1 of 1: glycine hydroxymethyltransferase (EC 2.1.2.1). Genes: glyA (SAMN05877753_101280, A0A285CIZ0)
  (6R)-5,10-methylene-5,6,7,8-tetrahydrofolate + glycine + H2O = (6S)-5,6,7,8-tetrahydrofolate + L-serine [RHEA:15481]
